Organism: Phanerochaete carnosa HHB-10118-sp. Proteins placed by automatic annotation (unreviewed entries).

Other members. Genes: PHACADRAFT_153621 (K5VG49)

Pathway: N(7)-methylguanine-tRNA biosynthesis (trna modification) in Phanerochaete carnosa HHB-10118-sp.
